Phosphatidylethanolamine biosynthesis in Cellulophaga algicola DSM 14237

Class: Phospholipid metabolism. Proteins placed by automatic annotation (unreviewed entries).

Sub-pathway: phosphatidylethanolamine from CDP-diacylglycerol
Step 2 of 2: phosphatidylserine decarboxylase (EC 4.1.1.65). Genes: psd (Celal_2322, E6X7D1)
  a 1,2-diacyl-sn-glycero-3-phospho-L-serine + H(+) = a 1,2-diacyl-sn-glycero-3-phosphoethanolamine + CO2 [RHEA:20828]
